# Biotin metabolism - Methylobacterium indicum
KEGG pathway mind00780
Organism: Methylobacterium indicum (Prokaryotes > Bacteria > Alphaproteobacteria > Methylobacterium)
Projected from a reference pathway through KEGG orthologs, so not all of it need apply to this organism.
Class: Metabolism > Metabolism of cofactors and vitamins

Pimeloyl-ACP biosynthesis, BioC-BioH pathway, malonyl-ACP => pimeloyl-ACP (module M00572, partly present):
(1) Malonyl-[acyl-carrier protein] => Malonyl-[acp] methyl ester. Reaction R09543. No gene is listed for this step.
(2) Malonyl-[acp] methyl ester => 3-Ketoglutaryl-[acp] methyl ester. Malonyl-[acp] methyl ester + Malonyl-[acyl-carrier protein] <=> 3-Ketoglutaryl-[acp] methyl ester + CO2 + Acyl-carrier protein (R10115, EC 2.3.1.179, 2.3.1.41). Catalysed by 3-oxoacyl-[acyl-carrier-protein] synthase I: fabB (mvi_32140); 3-oxoacyl-[acyl-carrier-protein] synthase II: fabF_2 (mvi_46580), mvi_46590, fabF_1 (mvi_34190).
(3) 3-Ketoglutaryl-[acp] methyl ester => 3-Hydroxyglutaryl-[acp] methyl ester. 3-Ketoglutaryl-[acp] methyl ester + NADPH + H+ <=> 3-Hydroxyglutaryl-[acp] methyl ester + NADP+ (R10116, EC 1.1.1.100). Catalysed by 3-oxoacyl-[acyl-carrier protein] reductase: mvi_46600, mvi_48920, mvi_59850, mvi_00960, mvi_01240, mvi_07690, fabG_2 (mvi_34210), fabG_3 (mvi_35460).
(4) 3-Hydroxyglutaryl-[acp] methyl ester => Enoylglutaryl-[acp] methyl ester. 3-Hydroxyglutaryl-[acp] methyl ester <=> Enoylglutaryl-[acp] methyl ester + H2O (R10117, EC 4.2.1.59). Catalysed by 3-hydroxyacyl-[acyl-carrier-protein] dehydratase: mvi_46570, fabZ (mvi_40490).
(5) Enoylglutaryl-[acp] methyl ester => Glutaryl-[acp] methyl ester. Enoylglutaryl-[acp] methyl ester + NADPH + H+ <=> Glutaryl-[acp] methyl ester + NADP+ (R10118, EC 1.3.1.10). Catalysed by enoyl-[acyl-carrier protein] reductase I: fabI (mvi_44290), mvi_32150.
(6) Glutaryl-[acp] methyl ester => 3-Ketopimeloyl-[acp] methyl ester. Glutaryl-[acp] methyl ester + Malonyl-[acyl-carrier protein] <=> 3-Ketopimeloyl-[acp] methyl ester + CO2 + Acyl-carrier protein (R10119, EC 2.3.1.179, 2.3.1.41). Catalysed by 3-oxoacyl-[acyl-carrier-protein] synthase I: fabB; 3-oxoacyl-[acyl-carrier-protein] synthase II: fabF_2, mvi_46590, fabF_1.
(7) 3-Ketopimeloyl-[acp] methyl ester => 3-Hydroxypimeloyl-[acp] methyl ester. 3-Ketopimeloyl-[acp] methyl ester + NADPH + H+ <=> 3-Hydroxypimeloyl-[acp] methyl ester + NADP+ (R10120, EC 1.1.1.100). Catalysed by 3-oxoacyl-[acyl-carrier protein] reductase: mvi_46600, mvi_48920, mvi_59850, mvi_00960, mvi_01240, mvi_07690, fabG_2, fabG_3.
(8) 3-Hydroxypimeloyl-[acp] methyl ester => Enoylpimeloyl-[acp] methyl ester. 3-Hydroxypimeloyl-[acp] methyl ester <=> Enoylpimeloyl-[acp] methyl ester + H2O (R10121, EC 4.2.1.59). Catalysed by 3-hydroxyacyl-[acyl-carrier-protein] dehydratase: mvi_46570, fabZ.
(9) Enoylpimeloyl-[acp] methyl ester => Pimeloyl-[acyl-carrier protein] methyl ester. Enoylpimeloyl-[acp] methyl ester + NADPH + H+ <=> Pimeloyl-[acyl-carrier protein] methyl ester + NADP+ (R10122, EC 1.3.1.10). Catalysed by enoyl-[acyl-carrier protein] reductase I: fabI, mvi_32150.
(10) Pimeloyl-[acyl-carrier protein] methyl ester => Pimeloyl-[acyl-carrier protein]. Reaction R09725. No gene is listed for this step.

Biotin biosynthesis, pimeloyl-ACP/CoA => biotin (module M00123, partly present):
(1) Pimeloyl-[acyl-carrier protein] => 8-Amino-7-oxononanoate. Pimeloyl-[acyl-carrier protein] + L-Alanine <=> 8-Amino-7-oxononanoate + Acyl-carrier protein + CO2 (R10124, EC 2.3.1.47). Catalysed by 8-amino-7-oxononanoate synthase: mvi_28030.
(2) New starting compound: Pimeloyl-CoA => 8-Amino-7-oxononanoate. Pimeloyl-CoA + L-Alanine <=> 8-Amino-7-oxononanoate + CoA + CO2 (R03210, EC 2.3.1.47). Catalysed by 8-amino-7-oxononanoate synthase: mvi_28030.
(3) 8-Amino-7-oxononanoate => 7,8-Diaminononanoate. Reaction R03231. No gene is listed for this step.
(4) 7,8-Diaminononanoate => Dethiobiotin. Reaction R03182. No gene is listed for this step.
(5) Dethiobiotin => Biotin. Dethiobiotin + Sulfur donor + 2 S-Adenosyl-L-methionine + 2 e- + 2 H+ <=> Biotin + 2 L-Methionine + 2 5'-Deoxyadenosine (R01078, EC 2.8.1.6). Catalysed by biotin synthase: bioB (mvi_18960).

Further reactions:
- Biotin => Biotinyl-5'-AMP. ATP + Biotin <=> Diphosphate + Biotinyl-5'-AMP (R01074, EC 6.3.4.15). Catalysed by BirA family transcriptional regulator, biotin operon repressor / biotin---[acetyl-CoA-carboxylase] ligase: mvi_50330.
- Biotinyl-5'-AMP => Holo-[carboxylase]. Biotinyl-5'-AMP + Apo-[carboxylase] <=> AMP + Holo-[carboxylase] (R05145, EC 6.3.4.15). Catalysed by BirA family transcriptional regulator, biotin operon repressor / biotin---[acetyl-CoA-carboxylase] ligase: mvi_50330.
